Organism: Cicer arietinum
Source: PlantRegMap
Method: promoter scan with the factor's binding motif, no further support

Genes with the motif in their promoter (251):
LOC101493144, LOC101500905, LOC101509121, LOC101490997, LOC101509582, LOC101510706, LOC101496203, TRNAL-UAA, LOC101505820, LOC101490526, LOC101515187, LOC101495349, LOC101493727, LOC101502456, LOC101498903, LOC101493450, LOC101494290, LOC101515016, LOC101500126, LOC101506985, LOC101503974, LOC101505180, LOC101500632, LOC101489386, LOC101490644,
LOC101508341, LOC101501172, LOC101504204, LOC101495108, LOC101492559, LOC101492317, LOC101505817, LOC101489735, LOC101497677, LOC101503199, LOC101509352, LOC101507459, LOC101502085, LOC105852066, LOC101488930, LOC101511702, LOC101500737, LOC101494135, LOC101507068, LOC101500091, LOC101492304, LOC101503035, LOC101502968, LOC101495959, LOC101510079,
LOC101507366, LOC101502036, LOC101509222, LOC101509093, LOC101498502, LOC101496168, LOC101507523, TRNAK-UUU, LOC101501605, LOC101508903, LOC101489280, LOC101508658, LOC101515747, LOC101497455, LOC101509097, LOC101491089, LOC101511004, LOC101488317, LOC101499654, LOC101503416, LOC101513941, LOC101514192, LOC101505262, LOC101504202, LOC101502470,
LOC101510948, LOC101512275, LOC101502625, LOC101492235, LOC101488377, LOC101489710, LOC101488780, LOC101498635, LOC101513243, LOC101497178, LOC105851516, LOC101498818, LOC101491268, LOC101502496, LOC101495602, LOC101505311, LOC105851573, LOC101490989, LOC101514437, LOC101492920, LOC101496303, LOC101497757, LOC101501916, LOC101498249, LOC101505557,
LOC101502439, LOC101513559, LOC101495520, LOC101496487, LOC101502847, LOC101502911, LOC101492915, LOC101508083, LOC101490952, LOC101498403, LOC101488393, LOC101500479, LOC101510059, LOC101490917, LOC101492405, LOC101491914, LOC101491599, LOC101489272, LOC101512713, LOC101510434, LOC101512334, LOC101490292, LOC101488355, LOC101498414, LOC101508280,
LOC101503511, LOC101509516, LOC101503529, LOC105851634, LOC101508105, LOC101501085, LOC101489863, LOC101514288, LOC101496134, LOC101493581, LOC101500035, LOC101496295, LOC101489242, LOC101505775, LOC101490815, LOC101499771, LOC101511084, LOC101500049, LOC101510565, LOC101496765, LOC101514144, LOC101500705, LOC101506329, LOC101491589, LOC101505532,
LOC101505353, TRNAP-AGG, LOC105852746, LOC101507187, LOC101493358, LOC101511943, LOC101511583, LOC101504139, LOC101497433, LOC101491143, LOC101501375, LOC101511040, LOC101513461, LOC101496515, LOC101513919, LOC101504763, LOC101500326, LOC101499820, LOC105852309, LOC101501424, LOC101510357, LOC101510576, LOC101496612, LOC101505122, LOC101510275,
LOC101493963, LOC101504077, LOC101513346, LOC101499741, LOC101501136, LOC101502187, LOC101515593, LOC101509803, LOC101493315, LOC101504634, LOC101502622, LOC101496078, LOC101515374, LOC101503967, LOC101507471, LOC101501825, LOC105852039, LOC101515365, LOC101509445, LOC101501196, LOC101499869, LOC101505975, LOC101515760, LOC101506921, LOC101505569,
LOC101508768, LOC101514236, LOC101510320, LOC101503591, LOC101507535, LOC101512357, LOC101511171, LOC101499246, LOC101515405, LOC101499848, LOC101514278, LOC101488987, LOC101501607, LOC101515269, LOC101503783, LOC101509974, LOC101490782, LOC101490691, LOC101503747, LOC101489725, LOC101515339, LOC101512624, LOC101511183, LOC105853085, LOC101513881,
LOC101490746, LOC101489373, LOC101514543, LOC101506832, LOC101490821, LOC101504938, LOC101502494, LOC101514586, LOC105852641, LOC101495819, LOC101497583, LOC101489135, LOC105852044, LOC101495114, LOC101494703, LOC101508604, LOC101494707, LOC101505627, LOC105851642, LOC101502724, LOC101489454, LOC101510101, LOC101508217, LOC101509395, LOC101512520,
LOC101498011

Regulon: LOC101494298 targets
Product: axial regulator YABBY 1
